EMBL GEMs Nocardia harenae NBRC 108248: Membrane Lipid Metabolism
Organism: Nocardia harenae NBRC 108248
50 reactions and 37 genes.
The model file names no subsystems; reactions are grouped by the subsystem or pathway that their identifiers have in BiGG, VMH, KEGG or MetaCyc, so a group may be only a fragment of its pathway.

reaction | equation | compartment | EC | gene rule | PMID
Acyl-CoA dehydrogenase (butanoyl-CoA) | Butanoyl-CoA + FAD <=> Crotonoyl-CoA + FADH2 | cytosol | 1.3.99.3 | WP_067646278.1 or WP_067646359.1 or WP_067647735.1 or WP_067649591.1 or WP_067649861.1 or WP_067652687.1 or WP_067653244.1 or WP_067657903.1 or WP_084505904.1 | -
3-hydroxyacyl-CoA dehydratase (3-hydroxybutanoyl-CoA) | (S)-3-Hydroxybutanoyl-CoA <=> Crotonoyl-CoA + H2O | cytosol | 4.2.1.55 | WP_067646272.1 or WP_067646446.1 or WP_067650415.1 or WP_067650417.1 or WP_067650419.1 or WP_067650771.1 or WP_067650823.1 or WP_067650836.1 or WP_084505716.1 | -
Acyl-CoA dehydrogenase (hexanoyl-CoA) | FAD + Hexanoyl-CoA (n-C6:0CoA) <=> FADH2 + Trans-Hex-2-enoyl-CoA | cytosol | 1.3.99.3 | WP_067646278.1 or WP_067646359.1 or WP_067647735.1 or WP_067649591.1 or WP_067649861.1 or WP_067652687.1 or WP_067653244.1 or WP_067657903.1 or WP_084505904.1 | -
3-hydroxyacyl-CoA dehydratase (3-hydroxyhexanoyl-CoA) | (S)-3-Hydroxyhexanoyl-CoA <=> H2O + Trans-Hex-2-enoyl-CoA | cytosol | 4.2.1.74 | WP_067646272.1 or WP_067646446.1 or WP_067650415.1 or WP_067650417.1 or WP_067650419.1 or WP_067650771.1 or WP_067650823.1 or WP_067650836.1 or WP_084505716.1 | -
Acyl-CoA dehydrogenase (octanoyl-CoA) | FAD + Octanoyl-CoA (n-C8:0CoA) <=> FADH2 + Trans-Oct-2-enoyl-CoA | cytosol | 1.3.99.3 | WP_067646278.1 or WP_067646359.1 or WP_067647735.1 or WP_067649591.1 or WP_067652687.1 or WP_067653244.1 or WP_067657903.1 or WP_084505904.1 | -
3-hydroxyacyl-CoA dehydratase (3-hydroxyoctanoyl-CoA) | (S)-3-Hydroxyoctanoyl-CoA <=> H2O + Trans-Oct-2-enoyl-CoA | cytosol | 4.2.1.74 | WP_067646272.1 or WP_067646446.1 or WP_067650415.1 or WP_067650417.1 or WP_067650419.1 or WP_067650771.1 or WP_067650823.1 or WP_067650836.1 or WP_084505716.1 | -
Acyl-CoA dehydrogenase (dodecanoyl-CoA) | Dodecanoyl-CoA (n-C12:0CoA) + FAD => Trans-Dodec-2-enoyl-CoA + FADH2 | cytosol | 1.3.99.3 | WP_067646278.1 or WP_067646359.1 or WP_067647735.1 or WP_067649591.1 or WP_067652687.1 or WP_067653244.1 or WP_067657903.1 or WP_084505904.1 | -
3-hydroxyacyl-CoA dehydratase (3-hydroxydodecanoyl-CoA) | (S)-3-Hydroxydodecanoyl-CoA <=> Trans-Dodec-2-enoyl-CoA + H2O | cytosol | 4.2.1.74 | WP_067646272.1 or WP_067646446.1 or WP_067650417.1 or WP_067650419.1 or WP_067650771.1 or WP_067650823.1 or WP_067650836.1 or WP_084505716.1 | -
Acyl-CoA dehydrogenase (tetradecanoyl-CoA) | FAD + Tetradecanoyl-CoA (n-C14:0CoA) <=> FADH2 + Trans-Tetradec-2-enoyl-CoA | cytosol | 1.3.99.3 | WP_067646278.1 or WP_067646359.1 or WP_067647735.1 or WP_067649591.1 or WP_067652687.1 or WP_067653244.1 or WP_067657903.1 or WP_084505904.1 | -
3-cis-2-trans-enoyl-CoA isomerase | Tetradecenoyl-CoA (n-C14:1CoA) <=> Trans-Tetradec-2-enoyl-CoA | cytosol | 5.3.3.8 | WP_067646446.1 or WP_067650417.1 or WP_067650419.1 or WP_067650771.1 or WP_067650823.1 or WP_067650836.1 or WP_084505716.1 | -
3-hydroxyacyl-CoA dehydratase (3-hydroxytetradecanoyl-CoA) | (S)-3-Hydroxytetradecanoyl-CoA <=> H2O + Trans-Tetradec-2-enoyl-CoA | cytosol | 4.2.1.74 | WP_067646272.1 or WP_067646446.1 or WP_067650415.1 or WP_067650417.1 or WP_067650419.1 or WP_067650771.1 or WP_067650823.1 or WP_067650836.1 or WP_084505716.1 | -
Acyl-CoA dehydrogenase (octadecanoyl-CoA) | FAD + Stearoyl-CoA (n-C18:0CoA) <=> FADH2 + Trans-Octadec-2-enoyl-CoA | cytosol | - | WP_067646278.1 or WP_067646359.1 or WP_067647735.1 or WP_067649591.1 or WP_067652687.1 or WP_067653244.1 or WP_067657903.1 or WP_084505904.1 | -
3-cis-2-trans-enoyl-CoA isomerase | Octadecenoyl-CoA (n-C18:1CoA) <=> Trans-Octadec-2-enoyl-CoA | cytosol | 5.3.3.8 | WP_067646446.1 or WP_067650417.1 or WP_067650419.1 or WP_067650771.1 or WP_067650823.1 or WP_067650836.1 or WP_084505716.1 | -
3-hydroxyacyl-CoA dehydratase (3-hydroxyoctadecanoyl-CoA) | (S)-3-Hydroxyoctadecanoyl-CoA <=> H2O + Trans-Octadec-2-enoyl-CoA | cytosol | 4.2.1.134 | WP_067646446.1 or WP_067650417.1 or WP_067650419.1 or WP_067650771.1 or WP_067650823.1 or WP_067650836.1 or WP_084505716.1 | -
3-cis-2-trans-enoyl-CoA isomerase | Hexadecenoyl-CoA (n-C16:1CoA) <=> Trans-Hexadec-2-enoyl-CoA | cytosol | 5.3.3.8 | WP_067646446.1 or WP_067650417.1 or WP_067650419.1 or WP_067650771.1 or WP_067650823.1 or WP_067650836.1 or WP_084505716.1 | -
Acyl-CoA dehydrogenase (hexadecanoyl-CoA) | FAD + Palmitoyl-CoA (n-C16:0CoA) <=> FADH2 + Trans-Hexadec-2-enoyl-CoA | cytosol | 1.3.99.3 | WP_067646278.1 or WP_067646359.1 or WP_067647735.1 or WP_067649591.1 or WP_067652687.1 or WP_067653244.1 or WP_067657903.1 or WP_084505904.1 | -
3-hydroxyacyl-CoA dehydratase (3-hydroxyhexadecanoyl-CoA) | (S)-3-Hydroxyhexadecanoyl-CoA <=> H2O + Trans-Hexadec-2-enoyl-CoA | cytosol | 4.2.1.74 | WP_067646272.1 or WP_067646446.1 or WP_067650415.1 or WP_067650417.1 or WP_067650419.1 or WP_067650771.1 or WP_067650823.1 or WP_067650836.1 or WP_084505716.1 | -
Acetyl-CoA C-acetyltransferase | 2 Acetyl-CoA <=> Acetoacetyl-CoA + CoA | cytosol | 2.3.1.9 | WP_067647753.1 or WP_067649060.1 or WP_067650755.1 or WP_067650830.1 or WP_067653030.1 or WP_067654211.1 or WP_067657309.1 or WP_067657432.1 or WP_067657654.1 or WP_067659684.1 | -
3-hydroxyacyl-CoA dehydrogenase (acetoacetyl-CoA) | Acetoacetyl-CoA + H+ + NADH <=> (S)-3-Hydroxybutanoyl-CoA + NAD+ | cytosol | 1.1.1.35 | WP_067646446.1 or WP_067650835.1 or WP_067651197.1 | -
3-hydroxyacyl-CoA dehydrogenase (acetoacetyl-CoA) | (S)-3-Hydroxybutanoyl-CoA + NAD+ => Acetoacetyl-CoA + H+ + NADH | cytosol | 1.1.1.35 | WP_067646446.1 or WP_067652452.1 | -
3-ketoacyl-CoA thiolase | Acetoacetyl-CoA + CoA => 2 Acetyl-CoA | cytosol | 2.3.1.9 | WP_067650408.1 or WP_067650755.1 or WP_067656821.1 or WP_067659684.1 | -
Acetyl-CoA C-acyltransferase (butanoyl-CoA) (r) | Acetyl-CoA + Butanoyl-CoA <=> 3-Oxohexanoyl-CoA + CoA | cytosol | 2.3.1.9 | WP_067647753.1 or WP_067650755.1 or WP_067650830.1 or WP_067653030.1 or WP_067657309.1 or WP_067659684.1 | -
3-hydroxyacyl-CoA dehydrogenase (3-oxohexanoyl-CoA) | 3-Oxohexanoyl-CoA + H+ + NADH <=> (S)-3-Hydroxyhexanoyl-CoA + NAD+ | cytosol | 1.1.1.35 | WP_067646446.1 or WP_067650835.1 or WP_067651197.1 | -
3-hydroxyacyl-CoA dehydrogenase (3-oxohexanoyl-CoA) | (S)-3-Hydroxyhexanoyl-CoA + NAD+ => 3-Oxohexanoyl-CoA + H+ + NADH | cytosol | 1.1.1.35 | WP_067646446.1 or WP_067652452.1 | -
Acetyl-CoA C-acyltransferase (hexanoyl-CoA) (r) | Acetyl-CoA + Hexanoyl-CoA (n-C6:0CoA) <=> 3-Oxooctanoyl-CoA + CoA | cytosol | 2.3.1.9 | WP_067647753.1 or WP_067650755.1 or WP_067650830.1 or WP_067653030.1 or WP_067659684.1 | -
3-hydroxyacyl-CoA dehydrogenase (3-oxooctanoyl-CoA) | 3-Oxooctanoyl-CoA + H+ + NADH <=> (S)-3-Hydroxyoctanoyl-CoA + NAD+ | cytosol | 1.1.1.35 | WP_067646446.1 or WP_067650835.1 or WP_067651197.1 | -
3-hydroxyacyl-CoA dehydrogenase (3-oxooctanoyl-CoA) | (S)-3-Hydroxyoctanoyl-CoA + NAD+ => 3-Oxooctanoyl-CoA + H+ + NADH | cytosol | 1.1.1.35 | WP_067646446.1 or WP_067652452.1 | -
Acetyl-CoA C-acyltransferase (octanoyl-CoA) (r) | Acetyl-CoA + Octanoyl-CoA (n-C8:0CoA) <=> 3-Oxodecanoyl-CoA + CoA | cytosol | 2.3.1.9 | WP_067647753.1 or WP_067650755.1 or WP_067650830.1 or WP_067653030.1 or WP_067659684.1 | -
3-hydroxyacyl-CoA dehydrogenase (3-oxodecanoyl-CoA) | 3-Oxodecanoyl-CoA + H+ + NADH <=> (S)-3-Hydroxydecanoyl-CoA + NAD+ | cytosol | 1.1.1.35 | WP_067646446.1 or WP_067650835.1 or WP_067651197.1 | -
3-hydroxyacyl-CoA dehydratase (3-hydroxydecanoyl-CoA) | (S)-3-Hydroxydecanoyl-CoA <=> Trans-Dec-2-enoyl-CoA + H2O | cytosol | 4.2.1.74 | WP_067646272.1 or WP_067646446.1 or WP_067650415.1 or WP_067650417.1 or WP_067650419.1 or WP_067650771.1 or WP_067650823.1 or WP_067650836.1 or WP_084505716.1 | -
Acyl-CoA dehydrogenase (decanoyl-CoA) | Decanoyl-CoA (n-C10:0CoA) + FAD <=> Trans-Dec-2-enoyl-CoA + FADH2 | cytosol | 1.3.99.3 | WP_067646278.1 or WP_067646359.1 or WP_067647735.1 or WP_067649591.1 or WP_067652687.1 or WP_067653244.1 or WP_067657903.1 or WP_084505904.1 | -
3-hydroxyacyl-CoA dehydrogenase (3-oxodecanoyl-CoA) | (S)-3-Hydroxydecanoyl-CoA + NAD+ => 3-Oxodecanoyl-CoA + H+ + NADH | cytosol | 1.1.1.35 | WP_067646446.1 or WP_067652452.1 | -
Acetyl-CoA C-acyltransferase (dodecanoyl-CoA) (r) | Acetyl-CoA + Dodecanoyl-CoA (n-C12:0CoA) <=> 3-Oxotetradecanoyl-CoA + CoA | cytosol | 2.3.1.9 | WP_067647753.1 or WP_067650755.1 or WP_067650830.1 or WP_067653030.1 or WP_067659684.1 | -
3-hydroxyacyl-CoA dehydrogenase (3-oxotetradecanoyl-CoA) | 3-Oxotetradecanoyl-CoA + H+ + NADH <=> (S)-3-Hydroxytetradecanoyl-CoA + NAD+ | cytosol | 1.1.1.35 | WP_067646446.1 or WP_067650835.1 or WP_067651197.1 | -
3-hydroxyacyl-CoA dehydrogenase (3-oxotetradecanoyl-CoA) | (S)-3-Hydroxytetradecanoyl-CoA + NAD+ => 3-Oxotetradecanoyl-CoA + H+ + NADH | cytosol | 1.1.1.35 | WP_067646446.1 or WP_067652452.1 | -
Acetyl-CoA C-acyltransferase (tetradecanoyl-CoA) (r) | Acetyl-CoA + Tetradecanoyl-CoA (n-C14:0CoA) <=> 3-Oxohexadecanoyl-CoA + CoA | cytosol | 2.3.1.9 | WP_067647753.1 or WP_067650755.1 or WP_067650830.1 or WP_067653030.1 or WP_067659684.1 | -
3-hydroxyacyl-CoA dehydrogenase (3-oxohexadecanoyl-CoA) | 3-Oxohexadecanoyl-CoA + H+ + NADH <=> (S)-3-Hydroxyhexadecanoyl-CoA + NAD+ | cytosol | 1.1.1.35 | WP_067646446.1 or WP_067650835.1 or WP_067651197.1 | -
3-hydroxyacyl-CoA dehydrogenase (3-oxohexadecanoyl-CoA) | (S)-3-Hydroxyhexadecanoyl-CoA + NAD+ => 3-Oxohexadecanoyl-CoA + H+ + NADH | cytosol | 1.1.1.35 | WP_067646446.1 or WP_067652452.1 | -
Acetyl-CoA acyltransferase (hexadecanoyl-CoA), (r) | 3-Oxooctadecanoyl-CoA + CoA <=> Acetyl-CoA + Palmitoyl-CoA (n-C16:0CoA) | cytosol | - | WP_067647753.1 or WP_067650408.1 or WP_067650755.1 or WP_067650830.1 or WP_067656821.1 or WP_067659684.1 | -
Acetyl-CoA carboxylase | Acetyl-CoA + ATP + Bicarbonate => ADP + H+ + Malonyl-CoA + Phosphate | cytosol | 6.4.1.2 | WP_067646380.1 and WP_067647088.1 | -
Malonyl-CoA-ACP transacylase | Acyl carrier protein + Malonyl-CoA <=> CoA + Malonyl-[acyl-carrier protein] | cytosol | 2.3.1.86 | WP_067654928.1 | -
Beta-ketoacyl-ACP synthase | Acetyl-ACP + H+ + Malonyl-[acyl-carrier protein] => Acyl carrier protein + Acetoacetyl-ACP + CO2 | cytosol | 2.3.1.86 | WP_067649143.1 | -
Acetyl-CoA ACP transacylase | Acyl carrier protein + Acetyl-CoA <=> Acetyl-ACP + CoA | cytosol | 2.3.1.86 | WP_067649143.1 | -
Beta-ketoacyl-ACP synthase (2) | Acetyl-CoA + H+ + Malonyl-[acyl-carrier protein] => Acetoacetyl-ACP + CO2 + CoA | cytosol | 2.3.1.180 | WP_067649143.1 | -
Malonyl-ACP decarboxylase | H+ + Malonyl-[acyl-carrier protein] => Acetyl-ACP + CO2 | cytosol | 4.1.1.87 | WP_067649143.1 | -
Acetyl-CoA C-acyltransferase (decanoyl-CoA) (r) | 3-Oxododecanoyl-CoA + CoA => Acetyl-CoA + Decanoyl-CoA (n-C10:0CoA) | cytosol | 2.3.1.9 | WP_067647753.1 or WP_067650755.1 or WP_067650830.1 or WP_067653030.1 or WP_067659684.1 | -
3-hydroxyacyl-CoA dehydrogenase (3-oxododecanoyl-CoA) | 3-Oxododecanoyl-CoA + H+ + NADH <=> (S)-3-Hydroxydodecanoyl-CoA + NAD+ | cytosol | 1.1.1.35 | WP_067646446.1 or WP_067650835.1 or WP_067651197.1 | -
3-hydroxyacyl-CoA dehydrogenase (3-oxododecanoyl-CoA) | (S)-3-Hydroxydodecanoyl-CoA + NAD+ => 3-Oxododecanoyl-CoA + H+ + NADH | cytosol | 1.1.1.35 | WP_067646446.1 or WP_067652452.1 | -
3-hydroxyacyl-CoA dehydrogenase (3-oxooctadecanoyl-CoA), peroxisomal | 3-Oxooctadecanoyl-CoA + H+ + NADH <=> (S)-3-Hydroxyoctadecanoyl-CoA + NAD+ | cytosol | 1.1.1.35 | WP_067646446.1 or WP_067650835.1 or WP_067651197.1 | -
3-hydroxyacyl-CoA dehydrogenase (3-oxooctadecanoyl-CoA) | (S)-3-Hydroxyoctadecanoyl-CoA + NAD+ => 3-Oxooctadecanoyl-CoA + H+ + NADH | cytosol | 1.1.1.35 | WP_067646446.1 | -

Genes: WP_067647753.1, WP_067649060.1, WP_067650755.1, WP_067650830.1, WP_067653030.1, WP_067654211.1, WP_067657309.1, WP_067657432.1, WP_067657654.1, WP_067659684.1, WP_067650408.1, WP_067656821.1, WP_067646380.1, WP_067647088.1, WP_067646278.1, WP_067646359.1, WP_067647735.1, WP_067649591.1, WP_067649861.1, WP_067652687.1, WP_067653244.1, WP_067657903.1, WP_084505904.1, WP_067649143.1, WP_067646446.1, WP_067650417.1, WP_067650419.1, WP_067650771.1, WP_067650823.1, WP_067650836.1, WP_084505716.1, WP_067646272.1, WP_067650415.1, WP_067650835.1, WP_067651197.1, WP_067652452.1, WP_067654928.1